A KEGG organism pathway
Organism: Carboxydocella thermautotrophica (Prokaryotes > Bacteria > Clostridia > Carboxydocella)
Projected from a reference pathway through KEGG orthologs, so not all of it need apply to this organism.
Only part of this genome's gene assignments is listed here.

[Reaction sequence 1]
1) L-Aspartate => Iminoaspartate. L-Aspartate + Oxygen <=> Iminoaspartate + Hydrogen peroxide (R00481, EC 1.4.3.16). Catalysed by L-aspartate oxidase: CFE_0098.
2) Iminoaspartate => Quinolinate. Quinolinate + 2 H2O + Orthophosphate <=> Iminoaspartate + Glycerone phosphate (R04292, EC 2.5.1.72). Catalysed by quinolinate synthase: CFE_0097.
3) Quinolinate => Nicotinate D-ribonucleotide. Nicotinate D-ribonucleotide + Diphosphate + CO2 <=> Quinolinate + 5-Phospho-alpha-D-ribose 1-diphosphate (R03348, EC 2.4.2.19). Catalysed by nicotinate-nucleotide pyrophosphorylase (carboxylating): CFE_0099.
4) Nicotinate D-ribonucleotide <=> Deamino-NAD+. ATP + Nicotinate D-ribonucleotide <=> Diphosphate + Deamino-NAD+ (R03005, EC 2.7.7.18). Catalysed by nicotinate-nucleotide adenylyltransferase: CFE_0774.
5) Deamino-NAD+ => NAD+. ATP + Deamino-NAD+ + L-Glutamine + H2O <=> AMP + Diphosphate + NAD+ + L-Glutamate (R00257, EC 6.3.5.1). Catalysed by NAD+ synthase (glutamine-hydrolysing): CFE_2213.

[Further reactions]
Nicotinate D-ribonucleotide => Nicotinate D-ribonucleoside. Nicotinate D-ribonucleotide + H2O <=> Nicotinate D-ribonucleoside + Orthophosphate (R03346, EC 3.1.3.5). Catalysed by 5'/3'-nucleotidase: CFE_1357.
Nicotinate D-ribonucleoside <=> Nicotinate. Nicotinate D-ribonucleoside + Orthophosphate <=> Nicotinate + alpha-D-Ribose 1-phosphate + H+ (R02295, EC 2.4.2.1). Catalysed by purine-nucleoside phosphorylase: CFE_0878.
Nicotinamide D-ribonucleotide <=> NAD+. ATP + Nicotinamide D-ribonucleotide <=> Diphosphate + NAD+ (R00137, EC 2.7.7.18). Catalysed by nicotinate-nucleotide adenylyltransferase: CFE_0774.
NAD+ => NADP+. ATP + NAD+ <=> ADP + NADP+ (R00104, EC 2.7.1.23). Catalysed by NAD+ kinase: CFE_0850.
NAD+ => Nicotinamide. NAD+ + Histone N6-acetyl-L-lysine + H2O <=> Nicotinamide + Histone-L-lysine + O-Acetyl-ADP-ribose + H+ (R10633, EC 2.3.1.286). Catalysed by NAD-dependent protein deacetylase/lipoamidase: CFE_1167.
NAD+ => Nicotinamide. NAD+ + Protein N6-acetyl-L-lysine + H2O <=> Nicotinamide + Protein lysine + O-Acetyl-ADP-ribose + H+ (R10634, EC 2.3.1.286). Catalysed by NAD-dependent protein deacetylase/lipoamidase: CFE_1167.
Nicotinamide D-ribonucleotide => Nicotinate D-ribonucleotide. Nicotinamide D-ribonucleotide + H2O <=> Nicotinate D-ribonucleotide + Ammonia (R02322, EC 3.5.1.42). Catalysed by nicotinamide-nucleotide amidase: CFE_1360.
Nicotinamide D-ribonucleotide => Nicotinamide-beta-riboside. Nicotinamide D-ribonucleotide + H2O <=> Nicotinamide-beta-riboside + Orthophosphate (R02323, EC 3.1.3.5). Catalysed by 5'/3'-nucleotidase: CFE_1357.
Nicotinamide-beta-riboside <=> Nicotinamide. Nicotinamide-beta-riboside + Orthophosphate <=> Nicotinamide + alpha-D-Ribose 1-phosphate (R02294, EC 2.4.2.1). Catalysed by purine-nucleoside phosphorylase: CFE_0878.

This pathway is Nicotinate and nicotinamide metabolism - Carboxydocella thermautotrophica.
KEGG pathway cthm00760
Class: Metabolism > Metabolism of cofactors and vitamins

[Modules complete in this genome]
NAD biosynthesis, aspartate => quinolinate => NAD (M00115)
